Organism: Candidatus Chryseopegocella kryptomonas. Proteins placed by automatic annotation (unreviewed entries).

Sub-pathway: menaquinol from 1,4-dihydroxy-2-naphthoate
Step 1 of 2: 1,4-dihydroxy-2-naphthoate polyprenyltransferase (EC 2.5.1.74). Genes: menA (JGI23_01529, A0A0P1NWP5)
  an all-trans-polyprenyl diphosphate + 1,4-dihydroxy-2-naphthoate + H(+) = a 2-demethylmenaquinol + CO2 + diphosphate [RHEA:26478]

Not placed at a step:
Member: aminodeoxyfutalosine synthase (EC 2.5.1.120). Genes: mqnE (JGI23_00633, A0A0P1MUS3)
  3-[(1-carboxyvinyl)-oxy]benzoate + S-adenosyl-L-methionine + H2O = 6-amino-6-deoxyfutalosine + hydrogencarbonate + L-methionine + H(+) [RHEA:33075]
Member: cyclic dehypoxanthinyl futalosine synthase (EC 1.21.98.1). Genes: mqnC (JGI23_00286, A0A0N7MW10)
  dehypoxanthine futalosine + S-adenosyl-L-methionine = cyclic dehypoxanthinylfutalosinate + 5'-deoxyadenosine + L-methionine + H(+) [RHEA:33083]
Member: 5,8-dihydroxy-2-naphthoate synthase (EC 4.1.99.29). Genes: mqnD (JGI23_00417, A0A0N7MW98)
  cyclic dehypoxanthinylfutalosinate = 1,4-dihydroxy-6-naphthoate + dihydroxyacetone [RHEA:33087]
Member: chorismate dehydratase (EC 4.2.1.151). Genes: mqnA (JGI23_00630, A0A0P1MTG8)
  chorismate = 3-[(1-carboxyvinyl)-oxy]benzoate + H2O [RHEA:40051]
Other members. Genes: JGI23_00103 (A0A0P1MLV7)

Pathway: menaquinone biosynthesis (quinol/quinone metabolism) in Candidatus Chryseopegocella kryptomonas.
